# Protein homeostasis > protein quality control > mitochondrial Hsp70 chaperone system

Organism: Zea mays
Source: MapMan bin assignment (PLAZA 5.0)

Protein homeostasis > protein quality control > mitochondrial Hsp70 chaperone system > chaperone (mtHsc70) (3):
- LOC100191408 (uncharacterized LOC100191408)
- LOC100285374 (heat shock 70 kDa protein)
- LOC100286241 (heat shock 70 kDa protein)

Protein homeostasis > protein quality control > mitochondrial Hsp70 chaperone system > co-chaperone (Hsp40) (2):
LOC100282679, LOC100304399

Protein homeostasis > protein quality control > mitochondrial Hsp70 chaperone system > nucleotide exchange factor (MGE) (2):
LOC100272696 LOC100272350

Identifier: 19.1.3
Parent bin: Protein homeostasis > protein quality control
Child terms with annotated genes: Protein homeostasis > protein quality control > mitochondrial Hsp70 chaperone system > chaperone (mtHsc70) (3); Protein homeostasis > protein quality control > mitochondrial Hsp70 chaperone system > co-chaperone (Hsp40) (2); Protein homeostasis > protein quality control > mitochondrial Hsp70 chaperone system > nucleotide exchange factor (MGE) (2)
